One subsystem of AGORA2 Campylobacter jejuni subsp jejuni 414, a genome-scale metabolic model of Campylobacter jejuni subsp jejuni 414, version 2.01: 7 reactions and 8 genes.

1. 8-amino-7-oxononanoate synthase, EC 2.3.1.47
   L-alanine + H+ + Pimeloyl-CoA ⇌ 8-Amino-7-oxononanoate + CO2 + CoA  (cytosol)
   Genes: Campylobacter_jejuni_subsp_jejuni_414__.RAST.CDS.265

2. adenosylmethionine-8-amino-7-oxononanoate transaminase, EC 2.6.1.62
   8-Amino-7-oxononanoate + S-Adenosyl-L-methionine ⇌ S-Adenosyl-4-methylthio-2-oxobutanoate + 7,8-Diaminononanoate  (cytosol)
   Genes: Campylobacter_jejuni_subsp_jejuni_414__.RAST.CDS.266 or Campylobacter_jejuni_subsp_jejuni_414__.RAST.CDS.267

3. dethiobiotin synthase, EC 6.3.3.3
   ATP + CO2 + 7,8-Diaminononanoate → ADP + Dethiobiotin + 3 H+ + phosphate  (cytosol)
   Genes: Campylobacter_jejuni_subsp_jejuni_414__.RAST.CDS.268

4. Biotin synthase, EC 2.8.1.6
   S-Adenosyl-L-methionine + Dethiobiotin + Sulfur → Biotin + 5-Deoxyadenosine + H+ + L-methionine  (cytosol)
   Genes: Campylobacter_jejuni_subsp_jejuni_414__.RAST.CDS.1791

5. Biotin sulfoxide reductase, EC 1.-.-.-
   d-biotin d-sulfoxide + H+ + NADH → Biotin + H2O + NAD+  (cytosol)
   Genes: Campylobacter_jejuni_subsp_jejuni_414__.RAST.CDS.1860

6. Biotin sulfoxide reductase, EC 1.-.-.-
   d-biotin d-sulfoxide + H+ + NADPH → Biotin + H2O + NADP+  (cytosol)
   Genes: Campylobacter_jejuni_subsp_jejuni_414__.RAST.CDS.1860

7. biotin-carboxyl-carrier-protein:carbon-dioxide ligase (ADP-forming)
   Holocarboxylase (biotin covalent bound to Lys residue of apoC) + ATP + Bicarbonate → ADP + Carboxybiotin-carboxyl-carrier protein + H+ + phosphate  (cytosol)
   Genes: unknown genes and Campylobacter_jejuni_subsp_jejuni_414__.RAST.CDS.1408 and Campylobacter_jejuni_subsp_jejuni_414__.RAST.CDS.1407

Subsystem: Biotin metabolism